Chagas disease - Leishmania panamensis
KEGG pathway lpan05142
Organism: Leishmania panamensis (Eukaryotes > Protists > Euglenozoa > Kinetoplasts)
Projected from a reference pathway through KEGG orthologs, so not all of it need apply to this organism.
Only part of this genome's gene assignments is listed here.
Class: Human Diseases > Infectious disease: parasitic

Trypanosoma cruzi is an intracellular protozoan parasite that causes Chagas disease, also called American trypanosomiasis. The parasite life cycle involves hematophagous reduviid bugs as vectors. Once parasites enter the host body, they invade diverse host cells including cardiomyocytes. Establishment of infection depends on various parasite molecules such as cruzipain, oligopeptidase B, and trans-sialidase that activate Ca2+ signaling. Internalized parasites escape from the parasitophorous vacuole using secreted pore-forming TcTOX molecule and replicate in the cytosol. Multiplied parasites eventually lyse infected host cells and are released in the circulation. During these events, the parasites manipulate host innate immunity and elicit cardiomyocyte hypertrophy. T lymphocyte responses are also disturbed.

Genes:
OPB (LPMP_090770): oligopeptidase B [K01354; EC 3.4.21.83]
LPMP_330720: protein phosphatase 2A regulatory subunit, putative [K04354]
MPK4 (LPMP_191330): mitogen-activated protein kinase 1/3 [K04371; EC 2.7.11.24]
MPK12 (LPMP_300380): mitogen-activated protein kinase 1/3 [K04371; EC 2.7.11.24]
MPK5 (LPMP_302860): mitogen-activated protein kinase 1/3 [K04371; EC 2.7.11.24]
MPK11 (LPMP_331460): mitogen-activated protein kinase 1/3 [K04371; EC 2.7.11.24]
LPMP_131440: phosphoprotein phosphatase-like protein [K04382; EC 3.1.3.16]
LPMP_312430: calreticulin, putative [K08057]
TDR1 (LPMP_330280): thiol-dependent reductase 1 [K13729]
